# Peroxisome - Garra rufa (doctor fish)
KEGG pathway grf04146
Organism: Garra rufa (doctor fish) (Eukaryotes > Animals > Fishes > Cypriniformes)
Projected from a reference pathway through KEGG orthologs, so not all of it need apply to this organism.
Class: Cellular Processes > Transport and catabolism

Peroxisomes are essential organelles that play a key role in redox signalling and lipid homeostasis. They contribute to many crucial metabolic processes such as fatty acid oxidation, biosynthesis of ether lipids and free radical detoxification. The biogenesis of peroxisomes starts with the early peroxins PEX3, PEX16 and PEX19 and proceeds via several steps. The import of membrane proteins into peroxisomes needs PEX19 for recognition, targeting and insertion via docking at PEX3. Matrix proteins in the cytosol are recognized by peroxisomal targeting signals (PTS) and transported to the docking complex at the peroxisomal membrane. Peroxisomes' deficiencies lead to severe and often fatal inherited peroxisomal disorders (PD). PDs are usually classified in two groups. The first group is disorders of peroxisome biogenesis which include Zellweger syndrome, and the second group is single peroxisomal enzyme deficiencies.

Interactions and regulation (reference wiring, genes placed by orthology):
pex1 is linked to pex6 (relation type not given).
pex6 is linked to pex26 (relation type not given).
pex7 is linked to pex5/pex5lb/pex5la (relation type not given).
pex5/pex5lb/pex5la is linked to pex14 (relation type not given).
pex13 is linked to pex14 (relation type not given).

Genes:
idh1 (141340601): isocitrate dehydrogenase [K00031; EC 1.1.1.42]
idh2 (141345186): isocitrate dehydrogenase [K00031; EC 1.1.1.42]
xdh (141295554): (RefSeq) xanthine dehydrogenase\/oxidase isoform X1 [K00106; EC 1.17.1.4, 1.17.3.2]
acox3 (141330976): acyl-CoA oxidase [K00232; EC 1.3.3.6]
acox1 (141347475): acyl-CoA oxidase [K00232; EC 1.3.3.6]
ddo (141333270): D-aspartate oxidase [K00272; EC 1.4.3.1]
dao.3 (141335156): D-amino-acid oxidase [K00273; EC 1.4.3.3]
141335157: D-amino-acid oxidase [K00273; EC 1.4.3.3]
pipox (141285390): sarcosine oxidase / L-pipecolate oxidase [K00306; EC 1.5.3.1, 1.5.3.7]
phyh (141333167): phytanoyl-CoA hydroxylase [K00477; EC 1.14.11.18]
141286528: carnitine O-acetyltransferase [K00624; EC 2.3.1.7]
crata (141334573): carnitine O-acetyltransferase [K00624; EC 2.3.1.7]
cratb (141338970): carnitine O-acetyltransferase [K00624; EC 2.3.1.7]
agps (141340798): alkyldihydroxyacetonephosphate synthase [K00803; EC 2.5.1.26]
agxtb (141344242): alanine-glyoxylate transaminase / serine-glyoxylate transaminase / serine-pyruvate transaminase [K00830; EC 2.6.1.44, 2.6.1.45, 2.6.1.51]
agxta (141346797): alanine-glyoxylate transaminase / serine-glyoxylate transaminase / serine-pyruvate transaminase [K00830; EC 2.6.1.44, 2.6.1.45, 2.6.1.51]
mlycd (141345619): malonyl-CoA decarboxylase [K01578; EC 4.1.1.9]
hmgcl (141295302): hydroxymethylglutaryl-CoA lyase [K01640; EC 4.1.3.4]
hmgcll1 (141325961): hydroxymethylglutaryl-CoA lyase [K01640; EC 4.1.3.4]
amacr (141292762): alpha-methylacyl-CoA racemase [K01796; EC 5.1.99.4]
acsl3a (141284804): (RefSeq) long-chain-fatty-acid--CoA ligase 3a [K01897; EC 6.2.1.3]
141285206: fatty acid CoA ligase Acsl3-like [K01897; EC 6.2.1.3]
acsl2 (141287407): (RefSeq) long-chain-fatty-acid--CoA ligase 1 [K01897; EC 6.2.1.3]
acsl1b (141287883): (RefSeq) long-chain-fatty-acid--CoA ligase 1b [K01897; EC 6.2.1.3]
acsl4a (141288186): (RefSeq) long-chain-fatty-acid--CoA ligase 4 [K01897; EC 6.2.1.3]
acsl6 (141292522): (RefSeq) long-chain-fatty-acid--CoA ligase 6 [K01897; EC 6.2.1.3]
acsl4b (141335069): (RefSeq) long-chain-fatty-acid--CoA ligase 4b [K01897; EC 6.2.1.3]
acsl1a (141337470): (RefSeq) long-chain-fatty-acid--CoA ligase 1a isoform X1 [K01897; EC 6.2.1.3]
acsl3b (141344107): (RefSeq) long-chain-fatty-acid--CoA ligase 3b [K01897; EC 6.2.1.3]
nudt12 (141287365): NAD+ diphosphatase [K03426; EC 3.6.1.22]
141287778: NAD+ diphosphatase [K03426; EC 3.6.1.22]
nudt13 (141297290): NAD+ diphosphatase [K03426; EC 3.6.1.22]
141301159: catalase [K03781; EC 1.11.1.6]
cat (141301197): catalase [K03781; EC 1.11.1.6]
sod1 (141298791): superoxide dismutase, Cu-Zn family [K04565; EC 1.15.1.1]
abcd1 (141286862): ATP-binding cassette, subfamily D (ALD), member 1 [K05675; EC 7.6.2.4]
abcd2 (141333813): ATP-binding cassette, subfamily D (ALD), member 2 [K05676; EC 7.6.2.4]
abcd3a (141300271): ATP-binding cassette, subfamily D (ALD), member 3 [K05677; EC 7.6.2.4]
abcd3b (141344547): ATP-binding cassette, subfamily D (ALD), member 3 [K05677; EC 7.6.2.4]
abcd4 (141300652): ATP-binding cassette, subfamily D (ALD), member 4 [K05678; EC 7.6.2.8]
crot (141342436): carnitine O-octanoyltransferase [K05940; EC 2.3.1.137]
pex2 (141300674): peroxin-2 [K06664; EC 2.3.2.27, 2.3.2.36]
acaa1 (141300142): acetyl-CoA acyltransferase 1 [K07513; EC 2.3.1.16]
141300236: acetyl-CoA acyltransferase 1 [K07513; EC 2.3.1.16]
ehhadh (141340904): enoyl-CoA hydratase / 3-hydroxyacyl-CoA dehydrogenase / 3,2-trans-enoyl-CoA isomerase [K07514; EC 4.2.1.17, 1.1.1.35, 5.3.3.8]
pecr (141294161): peroxisomal trans-2-enoyl-CoA reductase [K07753; EC 1.3.1.38]
ephx2 (141296394): soluble epoxide hydrolase / lipid-phosphate phosphatase [K08726; EC 3.3.2.10, 3.1.3.76]
141301238: solute carrier family 27 (fatty acid transporter), member 2 [K08746; EC 6.2.1.-, 6.2.1.3]
slc27a2b (141301736): solute carrier family 27 (fatty acid transporter), member 2 [K08746; EC 6.2.1.-, 6.2.1.3]
scp2a (141343980): sterol carrier protein 2 [K08764; EC 2.3.1.176]
dhrs4 (141331287): dehydrogenase/reductase SDR family member 4 [K11147; EC 1.1.-.-]
hao2 (141340885): (S)-2-hydroxy-acid oxidase [K11517; EC 1.1.3.15]
hacl1 (141342399): 2-hydroxyacyl-CoA lyase [K12261; EC 4.1.2.63]
hsd17b4 (141286649): (3R)-3-hydroxyacyl-CoA dehydrogenase / 3a,7a,12a-trihydroxy-5b-cholest-24-enoyl-CoA hydratase / enoyl-CoA hydratase 2 [K12405; EC 1.1.1.-, 4.2.1.107, 4.2.1.119]
141286799: (3R)-3-hydroxyacyl-CoA dehydrogenase / 3a,7a,12a-trihydroxy-5b-cholest-24-enoyl-CoA hydratase / enoyl-CoA hydratase 2 [K12405; EC 1.1.1.-, 4.2.1.107, 4.2.1.119]
decr2 (141300632): 2,4-dienoyl-CoA reductase [(3E)-enoyl-CoA-producing], peroxisomal [K13237; EC 1.3.1.124]
pmvk (141343132): phosphomevalonate kinase [K13273; EC 2.7.4.2]
prdx2 (141336481): (RefSeq) peroxiredoxin-2 [K13279; EC 1.11.1.24]
prdx1 (141345035): (RefSeq) peroxiredoxin-1 [K13279; EC 1.11.1.24]
gstk1 (141342304): glutathione S-transferase kappa 1 [K13299; EC 2.5.1.18]
pex16 (141345642): peroxin-16 [K13335]
pex3 (141283538): peroxin-3 [K13336]
pex19 (141344370): peroxin-19 [K13337]
pex1 (141289748): peroxin-1 [K13338; EC 3.6.4.-]
pex6 (141338779): peroxin-6 [K13339; EC 3.6.4.-]
pex26 (141333796): peroxin-26 [K13340]
pex7 (141283659): peroxin-7 [K13341]
pex5 (141342593): peroxin-5 [K13342]
pex5lb (141343809): peroxin-5 [K13342]
pex5la (141347542): peroxin-5 [K13342]
pex14 (141291325): peroxin-14 [K13343]
pex13 (141295746): peroxin-13 [K13344]
pex12 (141335747): peroxin-12 [K13345]
pex10 (141287518): peroxin-10 [K13346; EC 2.3.2.27]
mpv17 (141283624): protein Mpv17 [K13348]
mpv17l2 (141344848): protein Mpv17 [K13348]
pxmp4 (141346825): peroxisomal membrane protein 4 [K13350]
pex11a (141345926): peroxin-11A [K13351]
pex11b (141289967): peroxin-11B [K13352]
pex11g (141293960): peroxin-11C [K13353]
slc25a17 (141324252): solute carrier family 25 (peroxisomal adenine nucleotide transporter), member 17 [K13354]
141337267: solute carrier family 25 (peroxisomal adenine nucleotide transporter), member 17 [K13354]
141337287: solute carrier family 25 (peroxisomal adenine nucleotide transporter), member 17 [K13354]
nudt19 (141331137): acyl-coenzyme A diphosphatase NUDT19, mitochondrial [K13355; EC 3.6.1.77]
far1 (141301278): alcohol-forming fatty acyl-CoA reductase [K13356; EC 1.2.1.84]
141333200: alcohol-forming fatty acyl-CoA reductase [K13356; EC 1.2.1.84]
nudt7 (141301798): peroxisomal coenzyme A diphosphatase NUDT7 [K17879; EC 3.6.1.77]
